Organism: Carica papaya
Source: MapMan bin assignment (PLAZA 5.0)

Genes assigned to this bin (1):
- Cpa.g.sc80.12

MapMan bin: Photosynthesis > photophosphorylation > photosystem II > assembly > assembly factor (HCF243)
Identifier: 1.1.1.3.6
Parent bin: Photosynthesis > photophosphorylation > photosystem II > assembly
